A KEGG organism pathway
Organism: Galendromus occidentalis (western predatory mite) (Eukaryotes > Animals > other Arthropods > Chelicerates)
The steps and any description are KEGG's general ones. This genome's genes are matched to them by orthology.

Reactions
* Phosphatidylcholine <=> Arachidonate. Phosphatidylcholine + H2O <=> 1-Acyl-sn-glycero-3-phosphocholine + Arachidonate (R01317, EC 3.1.1.4). Catalysed by secretory phospholipase A2: 100898100, 100898289, 100909036, 108864915; calcium-independent phospholipase A2: 100898211, iPLA2-VIA (100898450), 100907119; HRAS-like suppressor 3: 100908451, 100908874.
* Prostaglandin H2 => Prostaglandin F2alpha. Prostaglandin H2 + NADPH + H+ <=> Prostaglandin F2alpha + NADP+ (R02264, EC 1.1.1.-). Catalysed by 9,11-endoperoxide prostaglandin H2 reductase: 108865096.
* Prostaglandin H2 <=> Prostaglandin E2 (R02265, EC 5.3.99.3). Catalysed by microsomal prostaglandin-E synthase 2: Su(P) (100901428); cytosolic prostaglandin-E synthase: 100905408.
* Prostaglandin E2 => Prostaglandin F2alpha. Prostaglandin F2alpha + NADP+ <=> Prostaglandin E2 + NADPH + H+ (R02581, EC 1.1.1.184, 1.1.1.189). Catalysed by carbonyl reductase 1: 100906708.
* Prostaglandin H2 <=> Prostaglandin D2 (R02266, EC 5.3.99.2). Catalysed by prostaglandin-H2 D-isomerase / glutathione transferase: 100906270.
* Prostaglandin H2 <=> Thromboxane A2 (R02268, EC 5.3.99.5). Catalysed by thromboxane-A synthase: 100899475, 100905379, 100907032, 100908757.
* 15(S)-HPETE => (15S)-15-Hydroxy-5,8,11-cis-13-trans-eicosatetraenoate. 2 Glutathione + 15(S)-HPETE <=> Glutathione disulfide + (15S)-15-Hydroxy-5,8,11-cis-13-trans-eicosatetraenoate + H2O (R07035, EC 1.11.1.12). Catalysed by phospholipid-hydroperoxide glutathione peroxidase: 100898975, 100906621.
* 15(S)-HPETE <=> 15H-11,12-EETA (R07042, EC 1.14.14.1). Catalysed by cytochrome P450 family 2 subfamily J: 100900347, 100906940.
* 15H-11,12-EETA => 11,12,15-THETA. 15H-11,12-EETA + H2O <=> 11,12,15-THETA (R07044, EC 1.14.14.1). Catalysed by cytochrome P450 family 2 subfamily J: 100900347, 100906940.
* 15(S)-HPETE <=> 11H-14,15-EETA (R07043, EC 1.14.14.1). Catalysed by cytochrome P450 family 2 subfamily J: 100900347, 100906940.
* 11H-14,15-EETA => 11,14,15-THETA. 11H-14,15-EETA + H2O <=> 11,14,15-THETA (R07045, EC 1.14.14.1). Catalysed by cytochrome P450 family 2 subfamily J: 100900347, 100906940.
* Leukotriene A4 => Leukotriene B4. Leukotriene A4 + H2O <=> Leukotriene B4 (R03057, EC 3.3.2.6). Catalysed by leukotriene-A4 hydrolase: 100897733, 100908875.
* Leukotriene C4 => Leukotriene D4. Leukotriene C4 + H2O <=> Leukotriene D4 + L-Glutamate (R09875, EC 3.4.19.14). Catalysed by gamma-glutamyltranspeptidase / glutathione hydrolase / leukotriene-C4 hydrolase: 100898283, 100904731, 100905957.
* 5(S)-HPETE => 5(S)-HETE. 2 Glutathione + 5(S)-HPETE <=> Glutathione disulfide + 5(S)-HETE + H2O (R07034, EC 1.11.1.12). Catalysed by phospholipid-hydroperoxide glutathione peroxidase: 100898975, 100906621.
* 12(S)-HPETE => 12(S)-HETE. 2 Glutathione + 12(S)-HPETE <=> Glutathione disulfide + 12(S)-HETE + H2O (R13043, EC 1.11.1.12). Catalysed by phospholipid-hydroperoxide glutathione peroxidase: 100898975, 100906621.
* Arachidonate => 19(S)-HETE. Arachidonate + [Reduced NADPH---hemoprotein reductase] + Oxygen <=> 19(S)-HETE + [Oxidized NADPH---hemoprotein reductase] + H2O (R07046, EC 1.14.14.1). Catalysed by cytochrome P450 family 2 subfamily J: 100900347, 100906940.
* Arachidonate => 14,15-EET. Arachidonate + Oxygen + NADPH + H+ <=> 14,15-EET + NADP+ + H2O (R07048, EC 1.14.14.1). Catalysed by cytochrome P450 family 2 subfamily J: 100900347, 100906940.
* Arachidonate => 11,12-EET. Arachidonate + Oxygen + NADPH + H+ <=> 11,12-EET + NADP+ + H2O (R07050, EC 1.14.14.1). Catalysed by cytochrome P450 family 2 subfamily J: 100900347, 100906940.
* Arachidonate => 8,9-EET. Arachidonate + Oxygen + NADPH + H+ <=> 8,9-EET + NADP+ + H2O (R07051, EC 1.14.14.1). Catalysed by cytochrome P450 family 2 subfamily J: 100900347, 100906940.
* Arachidonate => 5,6-EET. Arachidonate + Oxygen + NADPH + H+ <=> 5,6-EET + NADP+ + H2O (R07052, EC 1.14.14.1). Catalysed by cytochrome P450 family 2 subfamily J: 100900347, 100906940.

Other genes on the map
* 100900067
* 100900375
* 100901631
* 100905449
* 100907150

Name of this pathway: Arachidonic acid metabolism - Galendromus occidentalis (western predatory mite)
KEGG pathway goe00590
Class: Metabolism > Lipid metabolism
